Organism: Mus musculus

Inferred computationally, by protein orthology, from the curated human pathway; names of forms and residue numbers follow that pathway's proteins.

Steps:

Step 1: SEPHS2 phosphorylates H2Se to form SELP
Reaction: H2O + ATP + HSe(-) => AMP + 2 H+ + SELP + Pi
Compartment: cytosol
Catalysed by: SEPHS2, selenide, water dikinase activity (EC 2.7.9.3)
Where:
  HSe(-) = selanide
  SELP = selenophosphate
Evidence (PubMed): 15534230
Follows, from another pathway: Sec is reduced to H2Se by PXLP-K259-SCLY dimer

Members (1): Sephs2

Pathway: Selenocysteine synthesis
Reactome R-MMU-2408557; GO: L-selenocysteine biosynthetic process (GO:0016260)

Part of: Selenoamino acid metabolism

Evidence (PubMed): 20623998, 18252769, 19747061